DUMP biosynthesis in Shimia marina

Class: Pyrimidine metabolism. Proteins placed by automatic annotation (unreviewed entries).

Sub-pathway: dUMP from dCTP (dUTP route)
Step 2 of 2: dUTP diphosphatase (EC 3.6.1.23). Genes: dut (SHM7688_03807, A0A0P1EUV4)
  dUTP + H2O = dUMP + diphosphate + H(+) [RHEA:10248]
